Organism: Pseudovibrio exalbescens. Proteins placed by automatic annotation (unreviewed entries).

Sub-pathway: CO(2) and NH(3) from urea (urease route)
Step 1 of 1: urease (EC 3.5.1.5). Genes: ureA (A3843_01385, A0A1U7JM29), ureC (A3843_01370, A0A1U7JM47), ureB (A3843_01375, A0A1U7JM73)
  urea + 2 H2O + H(+) = hydrogencarbonate + 2 NH4(+) [RHEA:20557]

Pathway: urea degradation (nitrogen metabolism) in Pseudovibrio exalbescens.
